Energy Metabolism in Roseovarius aestuarii CECT 7745
Subsystem of EMBL GEMs Roseovarius aestuarii CECT 7745, a genome-scale metabolic model of Roseovarius aestuarii CECT 7745. It holds 3 reactions and 2 genes.
The model file names no subsystems; reactions are grouped by the subsystem or pathway that their identifiers have in BiGG, VMH, KEGG or MetaCyc, so a group may be only a fragment of its pathway.

1. Ferredoxin NADPH linked hydrogenase
   2 H2 + NADP+ + Ferredoxin (oxidized form 4:2) <=> 3 H+ + NADPH + Ferredoxin (reduced form 4:2)  (cytosol)

2. NADH dehydrogenase
   3 H+ [cytosol] + NADH [cytosol] + Ubiquinone [cytosol] => NAD+ [cytosol] + 2 H+ [extracellular space] + Ubiquinol [cytosol]
   Genes: WP_085801713.1

3. Succinate dehydrogenase cytochrome b
   FADH2 + Ubiquinone => FAD + Ubiquinol  (cytosol)
   Genes: WP_085802382.1

Genes: WP_085801713.1, WP_085802382.1